Glycogen metabolism in Rhagologus leucostigma

Class: Glycan biosynthesis. Proteins placed by automatic annotation (unreviewed entries).

Other members. Genes: Phkb (RHALEU_R11187, A0A7K8BLQ9), Phka1 (RHALEU_R07001, A0A7K8BRL9), Phka2_0 (RHALEU_R03640, A0A7K8CBA9), Phka2_1 (RHALEU_R15456, A0A7K8CC77)
